Organism: Leeuwenhoekiella aequorea. Proteins placed by automatic annotation (unreviewed entries).

Sub-pathway: (S)-dihydroorotate from bicarbonate
Step 1 of 3: carbamoyl-phosphate synthase (glutamine-hydrolyzing) (EC 6.3.5.5); glutaminase (EC 3.5.1.2). Genes: carA (DSM00_1760, A0A4Q0P8H7)
  hydrogencarbonate + L-glutamine + 2 ATP + H2O = carbamoyl phosphate + L-glutamate + 2 ADP + phosphate + 2 H(+) [RHEA:18633]
  L-glutamine + H2O = L-glutamate + NH4(+) [RHEA:15889]
Step 2 of 3: aspartate carbamoyltransferase (EC 2.1.3.2). Genes: pyrB (DSM00_1281, A0A4Q0PAK5)
  carbamoyl phosphate + L-aspartate = N-carbamoyl-L-aspartate + phosphate + H(+) [RHEA:20013]

Sub-pathway: orotate from (S)-dihydroorotate (quinone route)
Step 1 of 1: dihydroorotate dehydrogenase (quinone) (EC 1.3.5.2). Genes: pyrD (DSM00_893, A0A4Q0P942)
  (S)-dihydroorotate + a quinone = orotate + a quinol [RHEA:30187]

Sub-pathway: UMP from orotate
Step 1 of 2: orotate phosphoribosyltransferase (EC 2.4.2.10). Genes: pyrE (DSM00_609, A0A4Q0PD90)
  orotidine 5'-phosphate + diphosphate = orotate + 5-phospho-alpha-D-ribose 1-diphosphate [RHEA:10380]
Step 2 of 2: orotidine-5'-phosphate decarboxylase (EC 4.1.1.23). Genes: pyrF (DSM00_580, A0A4Q0PD77)
  orotidine 5'-phosphate + H(+) = UMP + CO2 [RHEA:11596]

Pathway: UMP biosynthesis via de novo pathway (pyrimidine metabolism) in Leeuwenhoekiella aequorea.
